One subsystem of Lyngbya_sp__PCC_8106_net_KBase_model (jackmeersman/ComputationalBiologyResearch), a genome-scale metabolic model of Lyngbya sp. PCC 8106: 12 reactions and 9 genes.
The model file names no subsystems; reactions are grouped by the subsystem or pathway that their identifiers have in BiGG, VMH, KEGG or MetaCyc, so a group may be only a fragment of its pathway.

reaction | equation | compartment | EC | gene rule | PMID
(S)-2-Aceto-2-hydroxybutanoate:NADP+ oxidoreductase (isomerizing) | 2-Aceto-2-hydroxybutanoate ⇌ (R)-3-Hydroxy-3-methyl-2-oxopentanoate | cytosol_0 | 1.1.1.86, 5.4.99.3 | ((kb|g.761.peg.2208)) or ((kb|g.761.peg.2208)) | -
2 3 Dihydroxy 3 methylpentanoate NADP oxidoreductase isomerizing | NADP + 2,3-Dihydroxy-3-methylvalerate ⇌ NADPH + H+ + (R)-3-Hydroxy-3-methyl-2-oxopentanoate | cytosol_0 | 1.1.1.86 | ((kb|g.761.peg.2208)) or ((kb|g.761.peg.2208)) | -
L-Valine:pyruvate aminotransferase | Pyruvate + L-Valine ⇌ L-Alanine + 3-Methyl-2-oxobutanoate | cytosol_0 | 2.6.1.66 | kb|g.761.peg.1078 | -
acetyl CoA 3 methyl 2 oxobutanoate C acetyltransferase thioester hydrolysing carboxymethyl forming | H2O + Acetyl-CoA + 3-Methyl-2-oxobutanoate → CoA + H+ + 2-Isopropylmalate | cytosol_0 | 2.3.3.13, 4.1.3.12 | kb|g.761.peg.2167 or kb|g.761.peg.4001 | -
2-Isopropylmalate hydro-lyase | 2-Isopropylmalate ⇌ H2O + 2-Isopropylmaleate | cytosol_0 | 4.2.1.33 | ((kb|g.761.peg.3515)) or ((kb|g.761.peg.3325)) or ((kb|g.761.peg.3515) and (kb|g.761.peg.3325)) | -
3-Isopropylmalate hydro-lyase | 3-Isopropylmalate ⇌ H2O + 2-Isopropylmaleate | cytosol_0 | 4.2.1.33 | ((kb|g.761.peg.3515)) or ((kb|g.761.peg.3325)) or ((kb|g.761.peg.3515) and (kb|g.761.peg.3325)) | -
3-Isopropylmalate:NAD+ oxidoreductase | NAD + 3-Isopropylmalate ⇌ NADH + H+ + 2-isopropyl-3-oxosuccinate | cytosol_0 | 1.1.1.85 | ((kb|g.761.peg.2479)) or ((kb|g.761.peg.2479)) | -
2-Oxo-4-methyl-3-carboxypentanoate decarboxylation | H+ + 2-isopropyl-3-oxosuccinate → CO2 + 4MOP | cytosol_0 | - | kb|g.761.peg.2479 | -
L-Isoleucine:NAD+ oxidoreductase(deaminating) | H2O + NAD + L-Isoleucine ⇌ NADH + NH3 + H+ + 3MOP | cytosol_0 | 1.4.1.9 | kb|g.761.peg.267 | -
2 3 Dihydroxy 3 methylpentanoate hydro lyase | 2,3-Dihydroxy-3-methylvalerate → H2O + 3MOP | cytosol_0 | 4.2.1.9 | kb|g.761.peg.1127 | -
2R 3S 3 methylmalate NAD oxidoreductase | NADH + CO2 + 2-Oxobutyrate ⇌ NAD + D-erythro-3-Methylmalate | cytosol_0 | 1.1.1.85 | kb|g.761.peg.2479 | -
2 3 Dihydroxy 3 methylbutanoate NADP oxidoreductase isomerizing | NADP + 2,3-Dihydroxy-isovalerate ⇌ NADPH + H+ + 2-Oxo-3-hydroxyisovalerate | cytosol_0 | 1.1.1.86 | ((kb|g.761.peg.2208)) or ((kb|g.761.peg.2208)) | -

Genes: kb|g.761.peg.2167, kb|g.761.peg.4001, kb|g.761.peg.2208, kb|g.761.peg.1078, kb|g.761.peg.3515, kb|g.761.peg.3325, kb|g.761.peg.2479, kb|g.761.peg.267, kb|g.761.peg.1127

Subsystem: Valine, leucine and isoleucine biosynthesis